Organism: Alteraurantiacibacter aquimixticola. Proteins placed by automatic annotation (unreviewed entries).

Sub-pathway: (S)-dihydroorotate from bicarbonate
Step 1 of 3: carbamoyl-phosphate synthase (glutamine-hydrolyzing) (EC 6.3.5.5); glutaminase (EC 3.5.1.2). Genes: carA (E5222_07595, A0A4T3EZF8)
  hydrogencarbonate + L-glutamine + 2 ATP + H2O = carbamoyl phosphate + L-glutamate + 2 ADP + phosphate + 2 H(+) [RHEA:18633]
  L-glutamine + H2O = L-glutamate + NH4(+) [RHEA:15889]
Step 1 of 3: carbamoyl-phosphate synthase (glutamine-hydrolyzing) (EC 6.3.5.5); carbamoyl-phosphate synthase (ammonia) (EC 6.3.4.16). Genes: carB (E5222_07585, A0A4T3F0T2)
  hydrogencarbonate + L-glutamine + 2 ATP + H2O = carbamoyl phosphate + L-glutamate + 2 ADP + phosphate + 2 H(+) [RHEA:18633]
  hydrogencarbonate + NH4(+) + 2 ATP = carbamoyl phosphate + 2 ADP + phosphate + 2 H(+) [RHEA:18029]
Step 2 of 3: aspartate carbamoyltransferase (EC 2.1.3.2). Genes: pyrB (E5222_01975, A0A4T3F2C5)
  carbamoyl phosphate + L-aspartate = N-carbamoyl-L-aspartate + phosphate + H(+) [RHEA:20013]
Step 3 of 3: dihydroorotase (EC 3.5.2.3). Genes: pyrC (E5222_09810, A0A4T3F0J2)
  (S)-dihydroorotate + H2O = N-carbamoyl-L-aspartate + H(+) [RHEA:24296]

Sub-pathway: orotate from (S)-dihydroorotate (quinone route)
Step 1 of 1: dihydroorotate dehydrogenase (quinone) (EC 1.3.5.2). Genes: pyrD (E5222_15425, A0A4T3F171)
  (S)-dihydroorotate + a quinone = orotate + a quinol [RHEA:30187]

Sub-pathway: UMP from orotate
Step 1 of 2: orotate phosphoribosyltransferase (EC 2.4.2.10). Genes: pyrE (E5222_09940, A0A4T3F1X7)
  orotidine 5'-phosphate + diphosphate = orotate + 5-phospho-alpha-D-ribose 1-diphosphate [RHEA:10380]
Step 2 of 2: orotidine-5'-phosphate decarboxylase (EC 4.1.1.23). Genes: pyrF (E5222_08555, A0A4T3EZV5)
  orotidine 5'-phosphate + H(+) = UMP + CO2 [RHEA:11596]

Not placed at a step:
Other members. Genes: E5222_12890 (A0A4T3F2Q3)

Pathway: UMP biosynthesis via de novo pathway (pyrimidine metabolism) in Alteraurantiacibacter aquimixticola.
